Organism: Fragaria vesca
Source: MapMan bin assignment (PLAZA 5.0)

Component ARP4 (2):
FvH4_6g50670, FvH4_3g17390

Component YAF9 (2):
FvH4_1g11970, FvH4_2g10790

Recruitment factor component SWC4 (1):
FvH4_1g26770

MapMan bin: Chromatin organisation > post-translational histone modification > histone acetylation > NuA4 histone acetyltransferase complex > module shared with NuA4/SWR1 complexes
Identifier: 12.3.1.1.5
Parent bin: Chromatin organisation > post-translational histone modification > histone acetylation > NuA4 histone acetyltransferase complex
Child terms with annotated genes: Chromatin organisation > post-translational histone modification > histone acetylation > NuA4 histone acetyltransferase complex > module shared with NuA4/SWR1 complexes > component ARP4 (2); Chromatin organisation > post-translational histone modification > histone acetylation > NuA4 histone acetyltransferase complex > module shared with NuA4/SWR1 complexes > component YAF9 (2); Chromatin organisation > post-translational histone modification > histone acetylation > NuA4 histone acetyltransferase complex > module shared with NuA4/SWR1 complexes > recruitment factor component SWC4 (1)
